One subsystem of EMBL GEMs Streptomyces megasporus NRRL B 16372, a genome-scale metabolic model of Streptomyces megasporus NRRL B 16372: 3 reactions and 7 genes.
The model file names no subsystems; reactions are grouped by the subsystem or pathway that their identifiers have in BiGG, VMH, KEGG or MetaCyc, so a group may be only a fragment of its pathway.

1. Acetyl-CoA synthase (propionate), EC 6.2.1.17
   ATP + Coenzyme A + Propionate (n-C3:0) → AMP + Propanoyl-CoA + Diphosphate  (cytosol)
   Genes: WP_031509234.1 or WP_031511267.1

2. Propionyl-CoA carboxylase, EC 6.4.1.3
   ATP + Bicarbonate + Propanoyl-CoA → ADP + H+ + (S)-Methylmalonyl-CoA + Phosphate  (cytosol)
   Genes: (WP_031506369.1 and WP_031510390.1) or (WP_031509552.1 and WP_031510391.1) or (WP_031510390.1 and WP_031510391.1)

3. (S)-Methylmalonate semialdehyde:NAD+ oxidoreductase (CoA-propanoylating), EC 1.2.1.27
   Coenzyme A + Nicotinamide adenine dinucleotide + (S)-Methylmalonate semialdehyde → CO2 + Nicotinamide adenine dinucleotide - reduced + Propanoyl-CoA  (cytosol)
   Genes: WP_031507548.1

Subsystem: Propanoate metabolism